# Cell cycle organisation > DNA replication > initiation > GINS DNA replication fork maintenance complex > component SLD5

Organism: Malus domestica
Source: MapMan bin assignment (PLAZA 5.0)

Genes assigned to this bin (2):
- MD13G1151200
- MD16G1152100

Identifier: 13.2.2.5.4
Parent bin: Cell cycle organisation > DNA replication > initiation > GINS DNA replication fork maintenance complex
